Molybdopterin biosynthesis in Desulfurella multipotens

Class: Cofactor biosynthesis. Proteins placed by automatic annotation (unreviewed entries).

Member: molybdopterin synthase (EC 2.8.1.12). Genes: SAMN05660835_00032 (A0A1G6HML4)
  2 [molybdopterin-synthase sulfur-carrier protein]-C-terminal-Gly-aminoethanethioate + cyclic pyranopterin phosphate + H2O = molybdopterin + 2 [molybdopterin-synthase sulfur-carrier protein]-C-terminal Gly-Gly + 2 H(+) [RHEA:26333]
Member: molybdopterin molybdotransferase (EC 2.10.1.1). Genes: SAMN05660835_00864 (A0A1G6LP16), SAMN05660835_01350 (A0A1G6PDU9)
  adenylyl-molybdopterin + molybdate = Mo-molybdopterin + AMP + H(+) [RHEA:35047]
Member: GTP 3',8-cyclase (EC 4.1.99.22). Genes: moaA (SAMN05660835_00357, A0A1G6J159)
  GTP + AH2 + S-adenosyl-L-methionine = (8S)-3',8-cyclo-7,8-dihydroguanosine 5'-triphosphate + 5'-deoxyadenosine + L-methionine + A + H(+) [RHEA:49576]
Member: cyclic pyranopterin monophosphate synthase (EC 4.6.1.17). Genes: moaC (SAMN05660835_00358, A0A1G6J177)
  (8S)-3',8-cyclo-7,8-dihydroguanosine 5'-triphosphate = cyclic pyranopterin phosphate + diphosphate [RHEA:49580]
Other members. Genes: SAMN05660835_00863 (A0A1G6LP50)
